A KEGG organism pathway
Organism: Trachymyrmex septentrionalis (Eukaryotes > Animals > Insects > Hymenoptera)
Derived from the reference map by orthology, which does not show that the pathway is active here.
Only part of this genome's gene assignments is listed here.

Reaction sequence 1 (genes listed for only part of it)
1. (6Z,9Z,12Z,15Z,18Z,21Z)-Tetracosahexaenoyl-CoA => (2E,6Z,9Z,12Z,15Z,18Z,21Z)-Tetracosaheptaenoyl-CoA. Reaction R07934.
2. (2E,6Z,9Z,12Z,15Z,18Z,21Z)-Tetracosaheptaenoyl-CoA => (3R,6Z,9Z,12Z,15Z,18Z,21Z)-3-Hydroxytetracosahexaenoyl-CoA. (3R,6Z,9Z,12Z,15Z,18Z,21Z)-3-Hydroxytetracosahexaenoyl-CoA <=> (2E,6Z,9Z,12Z,15Z,18Z,21Z)-Tetracosaheptaenoyl-CoA + H2O (R07935, EC 4.2.1.119). Catalysed by (3R)-3-hydroxyacyl-CoA dehydrogenase / 3a,7a,12a-trihydroxy-5b-cholest-24-enoyl-CoA hydratase / enoyl-CoA hydratase 2: Mfe2 (108750051).
3. (3R,6Z,9Z,12Z,15Z,18Z,21Z)-3-Hydroxytetracosahexaenoyl-CoA => (6Z,9Z,12Z,15Z,18Z,21Z)-3-Oxotetracosahexaenoyl-CoA. (3R,6Z,9Z,12Z,15Z,18Z,21Z)-3-Hydroxytetracosahexaenoyl-CoA + NAD+ <=> (6Z,9Z,12Z,15Z,18Z,21Z)-3-Oxotetracosahexaenoyl-CoA + NADH + H+ (R07936, EC 1.1.1.-). Catalysed by (3R)-3-hydroxyacyl-CoA dehydrogenase / 3a,7a,12a-trihydroxy-5b-cholest-24-enoyl-CoA hydratase / enoyl-CoA hydratase 2: Mfe2.
4. (6Z,9Z,12Z,15Z,18Z,21Z)-3-Oxotetracosahexaenoyl-CoA => (4Z,7Z,10Z,13Z,16Z,19Z)-Docosahexaenoyl-CoA. (4Z,7Z,10Z,13Z,16Z,19Z)-Docosahexaenoyl-CoA + Acetyl-CoA <=> CoA + (6Z,9Z,12Z,15Z,18Z,21Z)-3-Oxotetracosahexaenoyl-CoA (R07937, EC 2.3.1.176). Catalysed by sterol carrier protein 2: ScpX (108748033).
5. New starting compound: (6Z,9Z,12Z,15Z,18Z)-Tetracosapentaenoyl-CoA => (2E,6Z,9Z,12Z,15Z,18Z)-Tetracosahexaenoyl-CoA. Reaction R07950.
6. (2E,6Z,9Z,12Z,15Z,18Z)-Tetracosahexaenoyl-CoA => (3R,6Z,9Z,12Z,15Z,18Z)-3-Hydroxytetracosapentaenoyl-CoA. (3R,6Z,9Z,12Z,15Z,18Z)-3-Hydroxytetracosapentaenoyl-CoA <=> (2E,6Z,9Z,12Z,15Z,18Z)-Tetracosahexaenoyl-CoA + H2O (R07951, EC 4.2.1.119). Catalysed by (3R)-3-hydroxyacyl-CoA dehydrogenase / 3a,7a,12a-trihydroxy-5b-cholest-24-enoyl-CoA hydratase / enoyl-CoA hydratase 2: Mfe2.
7. (3R,6Z,9Z,12Z,15Z,18Z)-3-Hydroxytetracosapentaenoyl-CoA => (6Z,9Z,12Z,15Z,18Z)-3-Oxotetracosapentaenoyl-CoA. (3R,6Z,9Z,12Z,15Z,18Z)-3-Hydroxytetracosapentaenoyl-CoA + NAD+ <=> (6Z,9Z,12Z,15Z,18Z)-3-Oxotetracosapentaenoyl-CoA + NADH + H+ (R07952, EC 1.1.1.-). Catalysed by (3R)-3-hydroxyacyl-CoA dehydrogenase / 3a,7a,12a-trihydroxy-5b-cholest-24-enoyl-CoA hydratase / enoyl-CoA hydratase 2: Mfe2.
8. (6Z,9Z,12Z,15Z,18Z)-3-Oxotetracosapentaenoyl-CoA => (4Z,7Z,10Z,13Z,16Z)-Docosapentaenoyl-CoA. (4Z,7Z,10Z,13Z,16Z)-Docosapentaenoyl-CoA + Acetyl-CoA <=> CoA + (6Z,9Z,12Z,15Z,18Z)-3-Oxotetracosapentaenoyl-CoA (R07953, EC 2.3.1.176). Catalysed by sterol carrier protein 2: ScpX.

Further reactions
Palmitoyl-CoA => 3-Oxostearoyl-CoA + CO2 + CoA. Malonyl-CoA + Palmitoyl-CoA <=> 3-Oxostearoyl-CoA + CoA + CO2 (R07758, EC 2.3.1.199). Catalysed by elongation of very long chain fatty acids protein 6: Baldspot (108746855).
3-Oxostearoyl-CoA + NADPH + H+ => NADP+ + 3-Hydroxyoctadecanoyl-CoA. 3-Oxostearoyl-CoA + NADPH + H+ <=> 3-Hydroxyoctadecanoyl-CoA + NADP+ (R07759, EC 1.1.1.330). Catalysed by 17beta-estradiol 17-dehydrogenase / very-long-chain 3-oxoacyl-CoA reductase: 108750316.
NADPH + H+ + (2E)-Octadecenoyl-CoA => Stearoyl-CoA. (2E)-Octadecenoyl-CoA + NADPH + H+ <=> Stearoyl-CoA + NADP+ (R07761, EC 1.3.1.93). Catalysed by very-long-chain enoyl-CoA reductase: 108749425.

Other genes on the map
108750834: elongation of very long chain fatty acids protein 4 [K10249; EC 2.3.1.199]

The pathway described above: Biosynthesis of unsaturated fatty acids - Trachymyrmex septentrionalis
KEGG pathway tsep01040
Class: Metabolism > Lipid metabolism
